Organism: Streptomyces mexicanus. Proteins placed by automatic annotation (unreviewed entries).

Member: 6-carboxytetrahydropterin synthase (EC 4.1.2.50). Genes: H1R13_10395 (A0A7X1HYH7)
  7,8-dihydroneopterin 3'-triphosphate + H2O = 6-carboxy-5,6,7,8-tetrahydropterin + triphosphate + acetaldehyde + 2 H(+) [RHEA:27966]

Pathway: 7-cyano-7-deazaguanine biosynthesis (purine metabolism) in Streptomyces mexicanus.
